Ethylene biosynthesis via 2-oxoglutarate in Pseudomonas aeruginosa UCBPP-PA14

Class: Alkene biosynthesis. Proteins placed by automatic annotation (unreviewed entries).

Member: 2-oxoglutarate dioxygenase (ethylene-forming) (EC 1.13.12.19); 2-oxoglutarate/L-arginine monooxygenase/decarboxylase (succinate-forming) (EC 1.14.20.7). Genes: PA14_01810 (A0A0H2ZJ83)
  2-oxoglutarate + O2 + 2 H(+) = ethene + 3 CO2 + H2O [RHEA:31523]
  L-arginine + 2-oxoglutarate + O2 = guanidine + L-glutamate 5-semialdehyde + succinate + CO2 [RHEA:31535]
